S-adenosylmethioninamine biosynthesis in Tamilnaduibacter salinus

Class: Amine and polyamine biosynthesis. Proteins placed by automatic annotation (unreviewed entries).

Sub-pathway: S-adenosylmethioninamine from S-adenosyl-L-methionine
Step 1 of 1: adenosylmethionine decarboxylase (EC 4.1.1.50). Genes: speD (CF392_11235, A0A2A2I2T1)
  S-adenosyl-L-methionine + H(+) = S-adenosyl 3-(methylsulfanyl)propylamine + CO2 [RHEA:15981]
